Organism: Oryza brachyantha
Source: MapMan bin assignment (PLAZA 5.0)

Genes assigned to this bin (2):
- OB05G14700
- LOC102701697 (rRNA 2'-O-methyltransferase fibrillarin 2-like)

MapMan bin: Protein biosynthesis > ribosome biogenesis > rRNA biosynthesis > post-transcriptional rRNA modification > methylation > C/D small nucleolar ribonucleoprotein (snoRNP) rRNA methylation complex > methyltransferase component Nop1/fibrillarin
Identifier: 17.1.1.2.1.5.1
Parent bin: Protein biosynthesis > ribosome biogenesis > rRNA biosynthesis > post-transcriptional rRNA modification > methylation > C/D small nucleolar ribonucleoprotein (snoRNP) rRNA methylation complex
